Acetyl-CoA biosynthesis in Ezakiella coagulans

Class: Metabolic intermediate biosynthesis. Proteins placed by automatic annotation (unreviewed entries).

Sub-pathway: acetyl-CoA from acetate
Step 1 of 2: acetate kinase (EC 2.7.2.1). Genes: ackA (C7381_104115, A0A2U1E4K0)
  acetate + ATP = acetyl phosphate + ADP [RHEA:11352]
